Organism: Mus musculus (translated from human by orthology)

Regulation collected from pathway and interaction resources:
- Foxp2 (Forkhead box protein P2) induces transcription of [this gene product] [SIGNOR; PMID 25232744]
- Foxp3 (Forkhead box protein P3) regulates transcription of [this gene product] [HTRIdb; PMID 20554955]
- Tbr1 (T-box brain protein 1) induces transcription of [this gene product] [ExTRI, NTNU.Curated, SIGNOR; PMID 20615956]
- Binding partners, no direction known: Ep300 [HINT, IntAct; PMID 25519132, 34637754]; Pcgf5 [HINT, IntAct; PMID 25519132, 33961781]

Target: Auts2
Identifier: A0A7N9VSJ5